Organism: Populus trichocarpa
Source: MapMan bin assignment (PLAZA 5.0)

Phosphoglycolate phosphatase (3):
LOC18106015, LOC7462118, LOC7464598

Glycolate oxidase (3):
- LOC18095522 (glycolate oxidase)
- LOC7472359 (glycolate oxidase)
- LOC7490834 (glycolate oxidase)

Aminotransferase activities (4):
LOC7460760 LOC7467398 LOC7467988 LOC7469050

Glycine decarboxylase complex (9):
- LOC7453995 (glycine cleavage system H protein 2, mitochondrial)
- LOC18097363 (aminomethyltransferase, mitochondrial)
- LOC7470701 (glycine dehydrogenase (decarboxylating), mitochondrial)
- LOC18096946 (glycine cleavage system H protein 3, mitochondrial)
- LOC18111215 (aminomethyltransferase, mitochondrial)
- LOC7471086 (dihydrolipoyl dehydrogenase 2, mitochondrial)
- LOC7481801 (glycine cleavage system H protein 2, mitochondrial)
- Potri.010G151400
- LOC18094192 (glycine cleavage system H protein, mitochondrial)

Serine hydroxymethyltransferase (9):
- LOC18094907 (serine hydroxymethyltransferase 7)
- LOC18107098 (serine hydroxymethyltransferase 4)
- LOC7455512 (serine hydroxymethyltransferase 1, mitochondrial)
- LOC7461640 (serine hydroxymethyltransferase 4)
- LOC7461838 (serine hydroxymethyltransferase, mitochondrial)
- LOC7462269 (serine hydroxymethyltransferase 3, chloroplastic)
- LOC7463188 (serine hydroxymethyltransferase 7)
- LOC7469117 (serine hydroxymethyltransferase 7)
- LOC7497767 (serine hydroxymethyltransferase 1, mitochondrial)

Hydroxypyruvate reductase activities (8):
LOC7453649, LOC7475070, LOC7478089, LOC7478399, LOC7479242, LOC7488920, LOC7488921, LOC7494025

Glycerate kinase (2):
- LOC7490980 (D-glycerate 3-kinase, chloroplastic)
- LOC18096853 (D-glycerate 3-kinase, chloroplastic)

Glycerate:glycolate transporter (1):
LOC18096994

MapMan bin: Photosynthesis > photorespiration
Identifier: 1.3
Parent bin: Photosynthesis
Child terms with annotated genes: Photosynthesis > photorespiration > phosphoglycolate phosphatase (3); Photosynthesis > photorespiration > glycolate oxidase (3); Photosynthesis > photorespiration > aminotransferase activities (4); Photosynthesis > photorespiration > glycine decarboxylase complex (9); Photosynthesis > photorespiration > serine hydroxymethyltransferase (SHM) (9); Photosynthesis > photorespiration > hydroxypyruvate reductase activities (8); Photosynthesis > photorespiration > glycerate kinase (2); Photosynthesis > photorespiration > glycerate:glycolate transporter (1)
